Organism: Micromonospora humi. Proteins placed by automatic annotation (unreviewed entries).

Sub-pathway: UDP-N-acetyl-alpha-D-glucosamine from N-acetyl-alpha-D-glucosamine 1-phosphate
Step 1 of 1: UDP-N-acetylglucosamine diphosphorylase (EC 2.7.7.23); glucosamine-1-phosphate N-acetyltransferase (EC 2.3.1.157). Genes: glmU (GA0070213_104318, A0A1C5I1K5)
  N-acetyl-alpha-D-glucosamine 1-phosphate + UTP + H(+) = UDP-N-acetyl-alpha-D-glucosamine + diphosphate [RHEA:13509]
  alpha-D-glucosamine 1-phosphate + acetyl-CoA = N-acetyl-alpha-D-glucosamine 1-phosphate + CoA + H(+) [RHEA:13725]

Pathway: UDP-N-acetyl-alpha-D-glucosamine biosynthesis (nucleotide-sugar biosynthesis) in Micromonospora humi.
